# DNA damage response > nucleotide excision repair (NER) > multi-functional TFIIh complex > CAK kinase module

Organism: Trifolium pratense
Source: MapMan bin assignment (PLAZA 5.0)

DNA damage response > nucleotide excision repair (NER) > multi-functional TFIIh complex > CAK kinase module > scaffolding subunit TFB3 (1):
- TPR.G14135

DNA damage response > nucleotide excision repair (NER) > multi-functional TFIIh complex > CAK kinase module > cyclin subunit (1):
TPR.G6101

DNA damage response > nucleotide excision repair (NER) > multi-functional TFIIh complex > CAK kinase module > cyclin-dependent kinase subunit (2):
TPR.G6102, TPR.G22790

Identifier: 14.6.3.1
Parent bin: DNA damage response > nucleotide excision repair (NER) > multi-functional TFIIh complex
Child terms with annotated genes: DNA damage response > nucleotide excision repair (NER) > multi-functional TFIIh complex > CAK kinase module > scaffolding subunit TFB3 (1); DNA damage response > nucleotide excision repair (NER) > multi-functional TFIIh complex > CAK kinase module > cyclin subunit (1); DNA damage response > nucleotide excision repair (NER) > multi-functional TFIIh complex > CAK kinase module > cyclin-dependent kinase subunit (2)
